Cytoskeleton organisation > microfilament network > actin polymerisation > actin-depolymerizing factor (ADF)
Solanum tuberosum, MapMan bin assignment (PLAZA 5.0)

Identifier: 20.2.2.8
Parent bin: Cytoskeleton organisation > microfilament network > actin polymerisation

Genes assigned to this bin (13):
LOC102580395, LOC102585767, LOC102586653, LOC102588600, LOC102590986, LOC102593190, LOC102593491, LOC102594782, LOC102596934, LOC102598836, LOC102599827, PGSC0003DMG400010266, PGSC0003DMG400029916
